MapMan bin: Cytoskeleton organisation > actin and tubulin folding > post-CCT Tubulin folding pathway > TFC tubulin folding cofactors > cofactor (TFC-B)
Species: Glycine max
Database: MapMan bin assignment (MapMan store resource 533)
Identifier: 20.3.3.1.2
Parent bin: Cytoskeleton organisation > actin and tubulin folding > post-CCT Tubulin folding pathway > TFC tubulin folding cofactors

Genes assigned to this bin (1):
- LOC100500664 (ubiquitin-like and CAP-Gly domains-containing protein)
